L-isoleucine biosynthesis in Microvirga vignae

Class: Amino-acid biosynthesis. Proteins placed by automatic annotation (unreviewed entries).

Sub-pathway: 2-oxobutanoate from L-threonine
Step 1 of 1: threonine ammonia-lyase (EC 4.3.1.19). Genes: ilvA (AA309_20560, A0A0H1R7N6)
  L-threonine = 2-oxobutanoate + NH4(+) [RHEA:22108]

Sub-pathway: 2-oxobutanoate from pyruvate
Step 1 of 3: (R)-citramalate synthase (EC 2.3.3.21). Genes: AA309_13330 (A0A0H1RCS3)
  pyruvate + acetyl-CoA + H2O = (3R)-citramalate + CoA + H(+) [RHEA:19045]

Sub-pathway: L-isoleucine from 2-oxobutanoate
Step 1 of 4: acetolactate synthase (EC 2.2.1.6). Genes: AA309_09255 (A0A0H1RE61), AA309_09245 (A0A0H1RE73)
  2 pyruvate + H(+) = (2S)-2-acetolactate + CO2 [RHEA:25249]
Step 2 of 4: ketol-acid reductoisomerase (NADP(+)) (EC 1.1.1.86); ketol-acid reductoisomerase [NAD(P)(+)] (EC 1.1.1.383). Genes: ilvC (AA309_09235, A0A0H1RF40)
  (2R)-2,3-dihydroxy-3-methylbutanoate + NADP(+) = (2S)-2-acetolactate + NADPH + H(+) [RHEA:22068]
  (2R,3R)-2,3-dihydroxy-3-methylpentanoate + NADP(+) = (S)-2-ethyl-2-hydroxy-3-oxobutanoate + NADPH + H(+) [RHEA:13493]
Step 3 of 4: dihydroxy-acid dehydratase (EC 4.2.1.9). Genes: ilvD (AA309_02470, A0A0H1RHA0)
  (2R,3R)-2,3-dihydroxy-3-methylpentanoate = (S)-3-methyl-2-oxopentanoate + H2O [RHEA:27694]
  (2R)-2,3-dihydroxy-3-methylbutanoate = 3-methyl-2-oxobutanoate + H2O [RHEA:24809]
Step 4 of 4: branched-chain-amino-acid transaminase (EC 2.6.1.42). Genes: ilvE (AA309_06785, A0A0H1RM49)
  L-valine + 2-oxoglutarate = 3-methyl-2-oxobutanoate + L-glutamate [RHEA:24813]
  L-leucine + 2-oxoglutarate = 4-methyl-2-oxopentanoate + L-glutamate [RHEA:18321]
  L-isoleucine + 2-oxoglutarate = (S)-3-methyl-2-oxopentanoate + L-glutamate [RHEA:24801]
